Ligand: AT3G15670
Organism: Arabidopsis thaliana

Receptors in cell-cell communication lists:
- ABCA1 (ABC transporter A family member 1): listed by PlantPhoneDB; from orthologs